One subsystem of AGORA2 Peptostreptococcus stis DSM 17678, a genome-scale metabolic model of Peptostreptococcus stis DSM 17678, version 2.01: 4 reactions and 5 genes.
Reactions are grouped by the subsystem they have in other AGORA2 strains.

1. Adenine Phosphoribosyltransferase, EC 2.4.2.7, 2.4.2.8
   Adenine + 5-Phospho-alpha-D-ribose 1-diphosphate -> AMP + Diphosphate  (cytoplasm)
   Genes: g.2602.peg.1586

2. Guanine Phosphoribosyltransferase, EC 2.4.2.22, 2.4.2.7, 2.4.2.8
   Guanine + 5-Phospho-alpha-D-ribose 1-diphosphate -> GMP + Diphosphate  (cytoplasm)
   Genes: g.2602.peg.1299 or g.2602.peg.1414

3. Hypoxanthine Phosphoribosyltransferase (Hypoxanthine), EC 2.4.2.8
   Hypoxanthine + 5-Phospho-alpha-D-ribose 1-diphosphate -> IMP + Diphosphate  (cytoplasm)
   Genes: g.2602.peg.1414 or g.2602.peg.1299

4. uracil phosphoribosyltransferase, EC 2.4.2.9
   5-Phospho-alpha-D-ribose 1-diphosphate + uracil -> Diphosphate + UMP  (cytoplasm)
   Genes: g.2602.peg.1040 and (g.2602.peg.1040 or g.2602.peg.363)

Genes: g.2602.peg.1586, g.2602.peg.1299, g.2602.peg.1414, g.2602.peg.1040, g.2602.peg.363

Subsystem: Nucleotide salvage pathway